Peptidoglycan biosynthesis in Antrihabitans cavernicola

Class: Cell wall biogenesis. Proteins placed by automatic annotation (unreviewed entries).

Member: D-alanine--D-alanine ligase (EC 6.3.2.4). Genes: ddl (FOY51_06810, A0A5A7SJ15)
  2 D-alanine + ATP = D-alanyl-D-alanine + ADP + phosphate + H(+) [RHEA:11224]
Member: UDP-N-acetylmuramate dehydrogenase (EC 1.3.1.98). Genes: murB (FOY51_15255, A0A5A7SBW6)
  UDP-N-acetyl-alpha-D-muramate + NADP(+) = UDP-N-acetyl-3-O-(1-carboxyvinyl)-alpha-D-glucosamine + NADPH + H(+) [RHEA:12248]
Member: UDP-N-acetylmuramoyl-L-alanine--D-glutamate ligase (EC 6.3.2.9). Genes: murD (FOY51_11760, A0A5A7SEX9)
  UDP-N-acetyl-alpha-D-muramoyl-L-alanine + D-glutamate + ATP = UDP-N-acetyl-alpha-D-muramoyl-L-alanyl-D-glutamate + ADP + phosphate + H(+) [RHEA:16429]
Member: UDP-N-acetylglucosamine 1-carboxyvinyltransferase (EC 2.5.1.7). Genes: murA (FOY51_24165, A0A5A7S5T4)
  phosphoenolpyruvate + UDP-N-acetyl-alpha-D-glucosamine = UDP-N-acetyl-3-O-(1-carboxyvinyl)-alpha-D-glucosamine + phosphate [RHEA:18681]
Member: UDP-N-acetylmuramate--L-alanine ligase (EC 6.3.2.8). Genes: murC (FOY51_11775, A0A5A7SFV9)
  UDP-N-acetyl-alpha-D-muramate + L-alanine + ATP = UDP-N-acetyl-alpha-D-muramoyl-L-alanine + ADP + phosphate + H(+) [RHEA:23372]
Member: UDP-N-acetylmuramoyl-L-alanyl-D-glutamate--2,6-diaminopimelate ligase (EC 6.3.2.13). Genes: murE (FOY51_11745, A0A5A7SB31)
  UDP-N-acetyl-alpha-D-muramoyl-L-alanyl-D-glutamate + meso-2,6-diaminopimelate + ATP = UDP-N-acetyl-alpha-D-muramoyl-L-alanyl-gamma-D-glutamyl-meso-2,6-diaminopimelate + ADP + phosphate + H(+) [RHEA:23676]
Member: peptidoglycan glycosyltransferase (EC 2.4.99.28). Genes: ftsW (FOY51_11765, A0A5A7SCN6)
  [GlcNAc-(1->4)-Mur2Ac(oyl-L-Ala-gamma-D-Glu-L-Lys-D-Ala-D-Ala)](n)-di-trans,octa-cis-undecaprenyl diphosphate + beta-D-GlcNAc-(1->4)-Mur2Ac(oyl-L-Ala-gamma-D-Glu-L-Lys-D-Ala-D-Ala)-di-trans,octa-cis-undecaprenyl diphosphate = [GlcNAc-(1->4)-Mur2Ac(oyl-L-Ala-gamma-D-Glu-L-Lys-D-Ala-D-Ala)](n+1)-di-trans,octa-cis-undecaprenyl diphosphate + di-trans,octa-cis-undecaprenyl diphosphate + H(+) [RHEA:23708]
Member: UDP-N-acetylmuramoyl-tripeptide--D-alanyl-D-alanine ligase (EC 6.3.2.10). Genes: murF (FOY51_11750, A0A5A7SEK5)
  D-alanyl-D-alanine + UDP-N-acetyl-alpha-D-muramoyl-L-alanyl-gamma-D-glutamyl-meso-2,6-diaminopimelate + ATP = UDP-N-acetyl-alpha-D-muramoyl-L-alanyl-gamma-D-glutamyl-meso-2,6-diaminopimeloyl-D-alanyl-D-alanine + ADP + phosphate + H(+) [RHEA:28374]
Member: phospho-N-acetylmuramoyl-pentapeptide-transferase (EC 2.7.8.13). Genes: mraY (FOY51_11755, A0A5A7SAD6)
  UDP-N-acetyl-alpha-D-muramoyl-L-alanyl-gamma-D-glutamyl-meso-2,6-diaminopimeloyl-D-alanyl-D-alanine + di-trans,octa-cis-undecaprenyl phosphate = di-trans,octa-cis-undecaprenyl diphospho-N-acetyl-alpha-D-muramoyl-L-alanyl-D-glutamyl-meso-2,6-diaminopimeloyl-D-alanyl-D-alanine + UMP [RHEA:28386]
Member: undecaprenyldiphospho-muramoylpentapeptide beta-N-acetylglucosaminyltransferase (EC 2.4.1.227). Genes: murG (FOY51_11770, A0A5A7SAG0)
  di-trans,octa-cis-undecaprenyl diphospho-N-acetyl-alpha-D-muramoyl-L-alanyl-D-glutamyl-meso-2,6-diaminopimeloyl-D-alanyl-D-alanine + UDP-N-acetyl-alpha-D-glucosamine = di-trans,octa-cis-undecaprenyl diphospho-[N-acetyl-alpha-D-glucosaminyl-(1->4)]-N-acetyl-alpha-D-muramoyl-L-alanyl-D-glutamyl-meso-2,6-diaminopimeloyl-D-alanyl-D-alanine + UDP + H(+) [RHEA:31227]
Member: lipid II isoglutaminyl synthase (glutamine-hydrolyzing) (EC 6.3.5.13); glutaminase (EC 3.5.1.2). Genes: gatD (FOY51_00600, A0A5A7SIL2)
  beta-D-GlcNAc-(1->4)-Mur2Ac(oyl-L-Ala-gamma-D-Glu-L-Lys-D-Ala-D-Ala)-di-trans,octa-cis-undecaprenyl diphosphate + L-glutamine + ATP + H2O = beta-D-GlcNAc-(1->4)-Mur2Ac(oyl-L-Ala-D-isoglutaminyl-L-Lys-D-Ala-D-Ala)-di-trans,octa-cis-undecaprenyl diphosphate + L-glutamate + ADP + phosphate + H(+) [RHEA:57928]
  L-glutamine + H2O = L-glutamate + NH4(+) [RHEA:15889]
Member: lipid II isoglutaminyl synthase (glutamine-hydrolyzing) (EC 6.3.5.13). Genes: murT (FOY51_00595, A0A5A7SJY3)
  beta-D-GlcNAc-(1->4)-Mur2Ac(oyl-L-Ala-gamma-D-Glu-L-Lys-D-Ala-D-Ala)-di-trans,octa-cis-undecaprenyl diphosphate + L-glutamine + ATP + H2O = beta-D-GlcNAc-(1->4)-Mur2Ac(oyl-L-Ala-D-isoglutaminyl-L-Lys-D-Ala-D-Ala)-di-trans,octa-cis-undecaprenyl diphosphate + L-glutamate + ADP + phosphate + H(+) [RHEA:57928]
  beta-D-GlcNAc-(1->4)-Mur2Ac(oyl-L-Ala-gamma-D-O-P-Glu-L-Lys-D-Ala-D-Ala)-di-trans,octa-cis-undecaprenyl diphosphate + NH4(+) = beta-D-GlcNAc-(1->4)-Mur2Ac(oyl-L-Ala-D-isoglutaminyl-L-Lys-D-Ala-D-Ala)-di-trans,octa-cis-undecaprenyl diphosphate + phosphate + H(+) [RHEA:57932]
  beta-D-GlcNAc-(1->4)-Mur2Ac(oyl-L-Ala-gamma-D-Glu-L-Lys-D-Ala-D-Ala)-di-trans,octa-cis-undecaprenyl diphosphate + ATP = beta-D-GlcNAc-(1->4)-Mur2Ac(oyl-L-Ala-gamma-D-O-P-Glu-L-Lys-D-Ala-D-Ala)-di-trans,octa-cis-undecaprenyl diphosphate + ADP [RHEA:59488]
Other members. Genes: FOY51_20950 (A0A5A7S7D1), murE (FOY51_14920, A0A5A7S800), FOY51_22480 (A0A5A7S918), FOY51_19520 (A0A5A7S937), FOY51_10100 (A0A5A7S9N4), FOY51_03715 (A0A5A7SC71)
